Caffeine metabolism - Hirundo rustica (Barn swallow)
KEGG pathway hrt00232
Organism: Hirundo rustica (Barn swallow) (Eukaryotes > Animals > Birds > Passeriformes)
Projected from a reference pathway through KEGG orthologs, so not all of it need apply to this organism.
Class: Metabolism > Biosynthesis of other secondary metabolites

Reactions
1-Methylxanthine => 1-Methyluric acid. 1-Methylxanthine + H2O + Oxygen <=> 1-Methyluric acid + Hydrogen peroxide (R07942, EC 1.17.3.2). Catalysed by xanthine dehydrogenase/oxidase: XDH (120750839).
1,3,7-Trimethyluric acid => 3,6,8-Trimethylallantoin. 1,3,7-Trimethyluric acid + Oxygen + 2 H2O <=> 3,6,8-Trimethylallantoin + CO2 + Hydrogen peroxide (R07981, EC 1.7.3.3). Catalysed by urate oxidase: 120756556.
1,7-Dimethylxanthine => 1,7-Dimethyluric acid. 1,7-Dimethylxanthine + Oxygen + H2O <=> 1,7-Dimethyluric acid + Hydrogen peroxide (R07977, EC 1.17.3.2). Catalysed by xanthine dehydrogenase/oxidase: XDH.
Theobromine => 3,7-Dimethyluric acid. Theobromine + H2O + Oxygen <=> 3,7-Dimethyluric acid + Hydrogen peroxide (R07978, EC 1.17.3.2). Catalysed by xanthine dehydrogenase/oxidase: XDH.
7-Methylxanthine => 7-Methyluric acid. 7-Methylxanthine + Oxygen + H2O <=> 7-Methyluric acid + Hydrogen peroxide (R07979, EC 1.17.3.2). Catalysed by xanthine dehydrogenase/oxidase: XDH.
